5-phospho-alpha-D-ribose 1-diphosphate biosynthesis in Synechococcus elongatus PCC 6301

Class: Metabolic intermediate biosynthesis. Proteins placed by automatic annotation (unreviewed entries).

Sub-pathway: 5-phospho-alpha-D-ribose 1-diphosphate from D-ribose 5-phosphate (route I)
Step 1 of 1: ribose-phosphate diphosphokinase (EC 2.7.6.1). Genes: kprS (syc1979_c, A0A0H3KBB8)
  D-ribose 5-phosphate + ATP = 5-phospho-alpha-D-ribose 1-diphosphate + AMP + H(+) [RHEA:15609]
